A KEGG organism pathway
Organism: Desulfurococcus amylolyticus 1221n (Prokaryotes > Archaea > Thermoproteota > Desulfurococcus)
Derived from the reference map by orthology, which does not show that the pathway is active here.

## Reaction sequence 1 (genes listed for only part of it)
(1) L-Methionine => S-Adenosyl-L-methionine. Orthophosphate + Diphosphate + S-Adenosyl-L-methionine <=> ATP + L-Methionine + H2O (R00177, EC 2.5.1.6). Catalysed by S-adenosylmethionine synthetase: DKAM_0024.
(2) S-Adenosyl-L-methionine => S-Adenosyl-L-homocysteine. S-Adenosyl-L-methionine + DNA cytosine <=> S-Adenosyl-L-homocysteine + 5-Methylcytosine in DNA (R04858, EC 2.1.1.37). Catalysed by DNA (cytosine-5)-methyltransferase 1: DKAM_1265.
(3) S-Adenosyl-L-homocysteine => L-Homocysteine. S-Adenosyl-L-homocysteine + H2O <=> Adenosine + L-Homocysteine (R00192, EC 3.13.2.1). Catalysed by adenosylhomocysteinase: DKAM_1255.
(4) L-Serine + L-Homocysteine => L-Cystathionine. Reaction R01290. No gene is listed for this step.

## Further reactions
- Tetrahydrofolate <=> 5,10-Methylenetetrahydrofolate. 5,10-Methylenetetrahydrofolate + Glycine + H2O <=> Tetrahydrofolate + L-Serine (R00945, EC 2.1.2.1). Catalysed by glycine hydroxymethyltransferase: DKAM_0300.
- Tetrahydrofolate <=> 5,10-Methylenetetrahydrofolate. [Protein]-S8-aminomethyldihydrolipoyllysine + Tetrahydrofolate <=> Dihydrolipoylprotein + 5,10-Methylenetetrahydrofolate + Ammonia (R04125, EC 2.1.2.10). Catalysed by glycine cleavage system T protein (aminomethyltransferase): DKAM_0299.
- 5,10-Methylenetetrahydrofolate <=> Tetrahydrofolate. 5,10-Methylenetetrahydrofolate + dUMP + NADPH + H+ <=> Tetrahydrofolate + dTMP + NADP+ (R06613, EC 2.1.1.148). Catalysed by thymidylate synthase (FAD): DKAM_1120.
- 5,10-Methenyltetrahydrofolate => Folinic acid. Folinic acid <=> 5,10-Methenyltetrahydrofolate + H2O (R02300, EC 2.1.2.10). Catalysed by glycine cleavage system T protein (aminomethyltransferase): DKAM_0299.

## Other genes on the map
- DKAM_0298: glycine dehydrogenase subunit 1 [K00282; EC 1.4.4.2]
- DKAM_0297: glycine dehydrogenase subunit 2 [K00283; EC 1.4.4.2]
- DKAM_0296: dihydrolipoamide dehydrogenase [K00382; EC 1.8.1.4]
- DKAM_0301: glycine cleavage system protein H [K02437]

This pathway is One carbon pool by folate - Desulfurococcus amylolyticus 1221n.
KEGG pathway dka00670
Class: Metabolism > Metabolism of cofactors and vitamins

## Modules complete in this genome
- Glycine cleavage system (M00621)
